Organism: Callithrix jacchus

Ligands in cell-cell communication lists:
- PDYN: listed by ConnectomeDB2025; inferred from the human pair; PMID 8624732
- PENK: listed by ConnectomeDB2025; inferred from the human pair; PMID 39009835
- POMC: listed by ConnectomeDB2025; inferred from the human pair; PMID 23800967

Receptor: OPRD1